Regulon: LOC103830183 targets
Species: Brassica rapa
Database: PlantRegMap

Genes with the motif in their promoter (545):
LOC103858001, LOC103834607, LOC103857183, LOC103855079, LOC103873731, LOC103831341, LOC103861055, LOC103855963, LOC103857980, LOC103860377, LOC103852686, LOC103835278, LOC103873082, LOC103874751, LOC103873904, LOC103831536, LOC103872593, LOC103860921, LOC103835158, LOC103871836, LOC103838799, LOC103840612, LOC103842366, LOC103874264, LOC103862647,
LOC103849756, LOC103859940, LOC103872866, LOC103866521, LOC103837126, LOC103853244, LOC103869649, LOC103864593, LOC103873470, LOC103865679, LOC103864723, LOC103864060, LOC103836127, LOC103828730, LOC103850501, LOC103832612, LOC103874313, LOC103829998, LOC103836232, LOC103845385, LOC103873926, LOC103869727, LOC103858507, LOC103833035, LOC103861552,
LOC103873770, LOC103847993, LOC103836386, LOC103834975, LOC103834332, LOC103870209, LOC103859563, LOC103868684, LOC103871030, LOC103864121, LOC103869049, LOC103859297, LOC103855417, LOC103860876, LOC103871970, LOC103873228, LOC103855731, LOC103850478, LOC103866389, LOC103832320, LOC103832748, LOC103844535, LOC103829572, LOC103860260, LOC103860134,
LOC103869330, LOC103832535, LOC103870252, LOC103842643, LOC103861821, LOC103831641, LOC103850379, LOC103869532, LOC103863598, LOC103836469, LOC103851126, TRNAR-UCU, LOC103856711, LOC103866805, LOC103853875, LOC103866231, LOC103845186, LOC103860247, LOC103836652, LOC103875453, LOC103866477, LOC103867455, LOC103842696, LOC103861846, LOC103830501,
LOC103874314, LOC103832971, LOC103863196, LOC103864077, LOC103837894, LOC103849753, LOC103872316, LOC103849403, LOC103830926, LOC103858351, LOC103869065, LOC103830969, LOC103847469, LOC103837409, LOC103873192, LOC103857854, LOC103830013, LOC103828159, LOC103865853, LOC103874242, LOC103834801, LOC103872456, LOC103841558, LOC103846568, LOC103829437,
LOC103846231, LOC103863574, LOC103861191, LOC103865538, LOC103843951, LOC103869466, LOC103864304, LOC103829393, LOC103862689, LOC103860669, LOC103828199, LOC103870862, LOC103860107, LOC103869996, LOC103851380, LOC103863243, LOC103833711, LOC103837724, LOC103869793, LOC103872154, LOC103863829, LOC103869924, LOC103872819, LOC103853638, LOC103846105,
LOC103845334, LOC103832068, LOC103850264, LOC103862253, LOC103872300, LOC103840824, LOC103853939, LOC103843724, LOC103835843, LOC103851415, LOC103848225, LOC103861785, LOC103837636, LOC103873745, LOC103847762, LOC103848058, LOC103855426, LOC103834398, LOC103866083, LOC103860493, LOC103869464, LOC103833108, LOC103835160, LOC103837834, LOC103834935,
LOC103874862, LOC103868801, LOC103861087, LOC103855548, LOC103865032, LOC103847216, LOC103829704, LOC103836665, LOC103856272, LOC103856446, LOC103867470, LOC103846664, LOC103874238, LOC103837068, LOC103835185, LOC103847596, LOC103854074, LOC103829398, LOC103837313, LOC103863377, LOC103855704, LOC103858784, LOC103838117, LOC103868441, LOC103831374,
LOC103865463, LOC103849526, LOC103871324, LOC103854780, LOC103829215, LOC103837930, LOC103850655, LOC103828092, LOC103863963, LOC103828960, LOC103870696, LOC103830777, LOC103854507, LOC103869573, LOC103836924, LOC103863063, LOC103833668, LOC103868058, LOC103832324, LOC103861354, LOC103834534, LOC103863281, LOC103835456, LOC103846447, LOC103849270,
LOC103839750, LOC103845477, TRNAR-ACG, LOC103862918, LOC103863880, LOC103864758, LOC103831572, LOC103865575, LOC103845940, LOC103860685, LOC103864242, LOC103861132, LOC103874494, LOC103866271, LOC103859235, LOC103867051, LOC103835885, LOC103861296, LOC103850765, LOC103849901, LOC103868378, LOC103839077, LOC103853835, LOC103863042, LOC103848890,
LOC103872637, LOC103844786, LOC103861313, LOC103838809, LOC103854460, LOC103843854, LOC103866388, LOC103834929, LOC103864773, LOC103836324, LOC103842647, LOC103834368, LOC103853559, LOC103859348, LOC103851070, LOC103874621, LOC103858992, LOC103843573, LOC103868843, LOC103846039, LOC103857395, LOC103842463, LOC103845766, LOC103851286, LOC103864707,
LOC103856490, LOC103860451, LOC103866230, LOC103853065, LOC103856488, LOC103859830, LOC103861266, LOC103855071, LOC103831115, LOC103863955, LOC103835090, LOC103864072, LOC103842904, LOC103838038, LOC103850625, LOC103851978, LOC103835720, TRNAK-CUU, LOC103867583, LOC103874768, LOC103866269, LOC103857238, LOC103861595, LOC103853409, LOC103832360,
LOC103870974, LOC103829554, LOC103865886, LOC103846976, LOC103827902, LOC103860239, LOC103869035, LOC103843648, LOC103855363, LOC103844332, LOC103862666, LOC103844448, LOC103859917, LOC103870441, LOC103852372, LOC103845778, LOC103855046, LOC103834807, LOC103855163, LOC103850731, LOC103842561, LOC103861295, LOC103869427, LOC103866551, LOC103861067,
LOC103837756, LOC103828397, LOC103871060, LOC103874718, LOC103838854, LOC103848238, LOC103842060, LOC103869333, LOC103866084, LOC103844040, LOC103847536, LOC103867401, LOC103855348, LOC103863692, LOC103827855, LOC103874737, LOC103866959, LOC103842408, LOC103864089, LOC103828964, LOC103831800, LOC103829808, LOC103834987, LOC103845584, LOC103837335,
LOC103874998, LOC103834582, LOC103847284, LOC103871539, LOC103865058, LOC103847241, LOC103874702, LOC103849282, LOC103834557, LOC103839562, LOC103865610, LOC103827582, LOC103839679, LOC103849364, LOC103850283, LOC103837171, LOC103866143, LOC103841574, LOC103854711, LOC103855508, LOC103854114, LOC103848287, LOC103858161, LOC103874240, LOC103860689,
LOC103867955, LOC103848936, LOC103846715, LOC103841870, LOC103846530, LOC103848961, LOC103851447, LOC103860677, LOC103832921, LOC103863158, LOC103865840, LOC103856729, LOC103874794, LOC103872262, LOC103869960, LOC103874635, LOC103840528, LOC103853934, LOC103829429, LOC103835080, LOC103837655, LOC103858708, LOC103856164, LOC103872772, LOC103867603,
LOC103830518, LOC103855846, LOC103873419, LOC103874366, LOC103831942, LOC103838000, LOC103843067, LOC103873092, LOC103873872, LOC103871029, LOC103833936, LOC103867559, LOC103848755, LOC103828076, LOC103843392, LOC103836374, LOC103873333, LOC103855501, LOC103862332, LOC103829103, LOC103872983, LOC103851773, LOC103843649, LOC103867267, LOC103857771,
LOC103862569, LOC103836006, LOC103836467, LOC103829169, LOC103835629, LOC103862113, LOC103867989, LOC103851702, LOC103844277, LOC103839563, LOC103847994, LOC103835832, LOC103838432, LOC103847783, LOC103843988, LOC103846258, LOC103853399, LOC103838193, LOC103852955, LOC103844755, LOC103870804, LOC103871032, LOC103828095, LOC103841678, LOC103860488,
LOC103865351, LOC103841490, LOC103843410, LOC103841244, LOC103870693, LOC103859040, LOC103846939, LOC103836568, LOC103858676, LOC103870295, LOC103864569, LOC103840652, LOC103863886, LOC103839160, LOC103842916, LOC103869278, LOC103842772, LOC103837042, LOC103847033, LOC103849915, LOC103849810, LOC103861563, LOC103833037, LOC103854963, LOC103852653,
LOC103839439, LOC103843752, LOC103847527, LOC103846774, LOC103834608, LOC103840149, LOC103867469, LOC103851815, LOC103865880, LOC103853908, LOC103872820, LOC103867624, LOC103851557, LOC103856688, LOC103835517, LOC103848289, LOC103871781, LOC103848372, LOC103833998, LOC103842924, LOC103847716, LOC103864879, LOC103869222, LOC103865143, LOC103867961,
LOC103850096, LOC103835741, LOC103854964, LOC103842206, TRNAH-GUG, LOC103831959, LOC103834705, LOC103869340, LOC103862406, LOC103857255, LOC103834492, LOC103862665, LOC103868718, LOC103857426, LOC103872474, LOC103835430, LOC103830918, LOC103866968, LOC103838049, LOC103844878, LOC103830881, LOC103839918, LOC103841248, LOC103834169, LOC103847838,
TRNAG-GCC, LOC103869869, LOC103870610, LOC103864818, LOC103868195, LOC103869868, LOC103860482, LOC103861487, LOC103852064, LOC103832468, LOC103875184, LOC103837929, LOC103833755, LOC103863593, LOC103851381, LOC103836879, LOC103846760, LOC103838600, LOC103854051, LOC103845678
